Organism: Motiliproteus coralliicola. Proteins placed by automatic annotation (unreviewed entries).

Sub-pathway: acetyl-CoA from acetate
Step 1 of 2: acetate kinase (EC 2.7.2.1). Genes: ackA (DV711_09025, A0A369WMJ3)
  acetate + ATP = acetyl phosphate + ADP [RHEA:11352]
Step 2 of 2: phosphate acetyltransferase (EC 2.3.1.8). Genes: DV711_02800 (A0A369WTR5)
  acetyl-CoA + phosphate = acetyl phosphate + CoA [RHEA:19521]

Pathway: acetyl-CoA biosynthesis (metabolic intermediate biosynthesis) in Motiliproteus coralliicola.
